Path2Models BMID000000141255: Lipopolysaccharide biosynthesis
Organism: Xenopus tropicalis
1 reaction and 1 gene.
The model assigns no subsystems; reactions are grouped by the KEGG pathway of their KEGG reaction, so a group may be only a fragment of its pathway. Arrows are two-way because the pipeline did not curate directions.

reaction | equation | compartment | EC | gene rule | PMID
UDP-3-O-[(3R)-3-hydroxymyristoyl]-N-acetylglucosamine amidohydrolase | H2O + UDP-3-O-[(3R)-3-hydroxytetradecanoyl]-N-acetyl-alpha-D-glucosamine ⇌ UDP-3-O-[(3R)-3-hydroxytetradecanoyl]-D-glucosamine(1-) + acetate | intracellular | 3.5.1.108 | 100486173 | -